A KEGG organism pathway
Organism: Geobacter anodireducens (Prokaryotes > Bacteria > Thermodesulfobacteriota > Geobacter)
Derived from the reference map by orthology, which does not show that the pathway is active here.
Only part of this genome's gene assignments is listed here.

Reactions
- O-Phospho-4-hydroxy-L-threonine => 2-Amino-3-oxo-4-phosphonooxybutyrate. O-Phospho-4-hydroxy-L-threonine + NAD+ <=> 2-Amino-3-oxo-4-phosphonooxybutyrate + NADH + H+ (R05681, EC 1.1.1.262). Catalysed by 4-hydroxythreonine-4-phosphate dehydrogenase: A2G06_15860.
- 2-Amino-3-oxo-4-phosphonooxybutyrate => 3-Amino-2-oxopropyl phosphate. 2-Amino-3-oxo-4-phosphonooxybutyrate <=> 3-Amino-2-oxopropyl phosphate + CO2 (R07406, EC 1.1.1.262). Catalysed by 4-hydroxythreonine-4-phosphate dehydrogenase: A2G06_15860.
- 3-Amino-2-oxopropyl phosphate => Pyridoxine phosphate. 3-Amino-2-oxopropyl phosphate + 1-Deoxy-D-xylulose 5-phosphate <=> Pyridoxine phosphate + Orthophosphate + 2 H2O (R05838, EC 2.6.99.2). Catalysed by pyridoxine 5-phosphate synthase: A2G06_07890.
- O-Phospho-4-hydroxy-L-threonine => 4-Hydroxy-L-threonine. O-Phospho-4-hydroxy-L-threonine + H2O <=> 4-Hydroxy-L-threonine + Orthophosphate (R05086, EC 4.2.3.1). Catalysed by threonine synthase: A2G06_08565.

This pathway is Vitamin B6 metabolism - Geobacter anodireducens.
KEGG pathway gao00750
Class: Metabolism > Metabolism of cofactors and vitamins
